Lipoprotein biosynthesis (diacylglyceryl transfer) in Desulfitobacterium hafniense Y51

Class: Protein modification. Proteins placed by automatic annotation (unreviewed entries).

Member: phosphatidylglycerol--prolipoprotein diacylglyceryl transferase (EC 2.5.1.145). Genes: lgt (DSY4526, Q24NS7), lgt (DSY3822, Q24QT1)
  L-cysteinyl-[prolipoprotein] + a 1,2-diacyl-sn-glycero-3-phospho-(1'-sn-glycerol) = an S-1,2-diacyl-sn-glyceryl-L-cysteinyl-[prolipoprotein] + sn-glycerol 1-phosphate + H(+) [RHEA:56712]
